Fatty acid biosynthesis in Sphingopyxis alaskensis RB2256

Class: Lipid metabolism. Proteins placed by automatic annotation (unreviewed entries).

Member: enoyl-[acyl-carrier-protein] reductase (NADH) (EC 1.3.1.9). Genes: Sala_0657 (Q1GVE4)
  a 2,3-saturated acyl-[ACP] + NAD(+) = a (2E)-enoyl-[ACP] + NADH + H(+) [RHEA:10240]
Member: 3-oxoacyl-[acyl-carrier-protein] reductase (EC 1.1.1.100). Genes: Sala_1896 (Q1GRW4)
  a (3R)-hydroxyacyl-[ACP] + NADP(+) = a 3-oxoacyl-[ACP] + NADPH + H(+) [RHEA:17397]
Member: beta-ketoacyl-[acyl-carrier-protein] synthase I (EC 2.3.1.41); beta-ketoacyl-[acyl-carrier-protein] synthase II (EC 2.3.1.179). Genes: Sala_0281 (Q1GWG8)
  a fatty acyl-[ACP] + malonyl-[ACP] + H(+) = a 3-oxoacyl-[ACP] + holo-[ACP] + CO2 [RHEA:22836]
  (9Z)-hexadecenoyl-[ACP] + malonyl-[ACP] + H(+) = 3-oxo-(11Z)-octadecenoyl-[ACP] + holo-[ACP] + CO2 [RHEA:55040]
Other members. Genes: Sala_1438 (Q1GT71)
